A KEGG organism pathway
Organism: Actinocatenispora sera (Prokaryotes > Bacteria > Actinomycetota > Actinocatenispora)
The steps and any description are KEGG's general ones. This genome's genes are matched to them by orthology.

## Genes
dnaQ (Asera_32580): DNA polymerase III subunit epsilon [K02342; EC 2.7.7.7]
dnaE_1 (Asera_50060): DNA-directed DNA polymerase [K02337; EC 2.7.7.7]
Asera_08670: hypothetical protein [K02343; EC 2.7.7.7]
holB (Asera_04860): DNA polymerase III subunit delta' [K02341; EC 2.7.7.7]
holA (Asera_60890): hypothetical protein [K02340; EC 2.7.7.7]
dnaN (Asera_11690): DNA polymerase III subunit beta [K02338; EC 2.7.7.7]
Asera_11060: hypothetical protein [K02314; EC 5.6.2.3]
dnaG (Asera_34610): DNA primase [K02316; EC 2.7.7.101]
ssb (Asera_11180): single-stranded DNA-binding protein [K03111]
Asera_55380: single-stranded DNA-binding protein [K03111]
Asera_01750: hypothetical protein [K03469; EC 3.1.26.4]
Asera_54120: bifunctional RNase H/acid phosphatase [K22316; EC 3.1.26.4, 3.1.3.73]
rnhB (Asera_51900): ribonuclease HII [K03470; EC 3.1.26.4]
polA_1 (Asera_49320): DNA polymerase I [K02335; EC 2.7.7.7]
ligA (Asera_53100): DNA ligase [K01972; EC 6.5.1.2]
ligA2 (Asera_62760): DNA ligase 2 [K01972; EC 6.5.1.2]

This pathway is DNA replication - Actinocatenispora sera.
KEGG pathway aser03030
Class: Genetic Information Processing > Replication and repair

A complex network of interacting proteins and enzymes is required for DNA replication. Generally, DNA replication follows a multistep enzymatic pathway. At the DNA replication fork, a DNA helicase (DnaB or MCM complex) precedes the DNA synthetic machinery and unwinds the duplex parental DNA in cooperation with the SSB or RPA. On the leading strand, replication occurs continuously in a 5 to 3 direction, whereas on the lagging strand, DNA replication occurs discontinuously by synthesis and joining of short Okazaki fragments. In prokaryotes, the leading strand replication apparatus consists of a DNA polymerase (pol III core), a sliding clamp (beta), and a clamp loader (gamma delta complex). The DNA primase (DnaG) is needed to form RNA primers. Normally, during replication of the lagging-strand DNA template, an RNA primer is removed either by an RNase H or by the 5 to 3 exonuclease activity of DNA pol I, and the DNA ligase joins the Okazaki fragments. In eukaryotes, three DNA polymerases (alpha, delta, and epsilon) have been identified. DNA primase forms a permanent complex with DNA polymerase alpha. PCNA and RFC function as a clamp and a clamp loader. FEN 1 and RNase H1 remove the RNA from the Okazaki fragments and DNA ligase I joins the DNA.
